Glycine biosynthesis in Paenibacillus polysaccharolyticus

Class: Amino-acid biosynthesis. Proteins placed by automatic annotation (unreviewed entries).

Sub-pathway: glycine from L-serine
Step 1 of 1: glycine hydroxymethyltransferase (EC 2.1.2.1). Genes: glyA (SAMN05720606_102113, A0A1G5CK25), glyA (SAMN05720606_11362, A0A1G5K618)
  (6R)-5,10-methylene-5,6,7,8-tetrahydrofolate + glycine + H2O = (6S)-5,6,7,8-tetrahydrofolate + L-serine [RHEA:15481]
